# Protein biosynthesis > translation initiation > mRNA loading > mRNA unwinding factor (eIF4A)

Organism: Panicum hallii
Source: MapMan bin assignment (PLAZA 5.0)

Genes assigned to this bin (2):
- Pahal.1G033300
- Pahal.4G025200

Identifier: 17.4.2.1
Parent bin: Protein biosynthesis > translation initiation > mRNA loading
